Galactose metabolism in Ectothiorhodospira marina

Class: Carbohydrate metabolism. Proteins placed by automatic annotation (unreviewed entries).

Member: UDP-glucose 4-epimerase (EC 5.1.3.2). Genes: SAMN05444515_10348 (A0A1H7I6D4)
  UDP-alpha-D-glucose = UDP-alpha-D-galactose [RHEA:22168]
